MapMan bin: Protein homeostasis > ubiquitin-proteasome system > ubiquitin-fold protein conjugation > Cullin-based ubiquitylation complexes > SKP1-CUL1-FBX (SCF) E3 ubiquitin ligase complexes > F-BOX substrate adaptor activities > substrate adaptor (EDL)
Species: Ceratophyllum demersum
Database: MapMan bin assignment (PLAZA 5.0)
Identifier: 19.2.2.8.1.4.2
Parent bin: Protein homeostasis > ubiquitin-proteasome system > ubiquitin-fold protein conjugation > Cullin-based ubiquitylation complexes > SKP1-CUL1-FBX (SCF) E3 ubiquitin ligase complexes > F-BOX substrate adaptor activities

Genes assigned to this bin (2):
- CDE10G0097
- CDE10G0416
